One subsystem of AGORA2 Rikenella microfusus DSM 15922, a genome-scale metabolic model of Rikenella microfusus DSM 15922, version 2.01: 10 reactions and 10 genes.

- D-Erythrose 4-phosphate + H2O + Phosphoenolpyruvate -> 2-Dehydro-3-deoxy-D-arabino-heptonate 7-phosphate + phosphate in the cytosol. 3-deoxy-D-arabino-heptulosonate 7-phosphate synthetase (EC 4.1.2.15), encoded by unknown genes and (RIKMI_RS0101145 or RIKMI_RS13595).
- 2-Dehydro-3-deoxy-D-arabino-heptonate 7-phosphate -> 3-Dehydroquinate + phosphate in the cytosol. 3-dehydroquinate synthase (EC 4.2.3.4), encoded by aroB.
- 3-Dehydroquinate -> 3-Dehydroshikimate + H2O in the cytosol. 3-dehydroquinate dehydratase, irreversible (EC 4.2.1.10), encoded by aroQ.
- 3-Dehydroshikimate + H+ + NADPH <-> NADP+ + Shikimate in the cytosol. shikimate dehydrogenase (EC 1.1.1.25), encoded by RIKMI_RS0107570.
- ATP + Shikimate -> ADP + H+ + Shikimate 5-phosphate in the cytosol. shikimate kinase (EC 2.7.1.71), encoded by RIKMI_RS0111560.
- Phosphoenolpyruvate + Shikimate 5-phosphate <-> 5-O-(1-Carboxyvinyl)-3-phosphoshikimate + phosphate in the cytosol. 3-phosphoshikimate 1-carboxyvinyltransferase (EC 2.5.1.19), encoded by aroA.
- 5-O-(1-Carboxyvinyl)-3-phosphoshikimate -> chorismate + phosphate in the cytosol. chorismate synthase (EC 4.2.3.5), encoded by RIKMI_RS0107065.
- L-Arogenate + Oxaloacetate <-> L-aspartate + Prephenate in the cytosol. L-arogenate:2-oxoglutarate aminotransferase (EC 2.6.1.57), encoded by RIKMI_RS0101155.
- H+ + Prephenate -> CO2 + H2O + keto-phenylpyruvate in the cytosol. prephenate dehydratase (EC 4.2.1.51), encoded by RIKMI_RS0101160.
- 2-Oxoglutarate + L-phenylalanine <-> L-glutamate + keto-phenylpyruvate in the cytosol. Phenylalanine Transaminase (EC 2.6.1.1, 2.6.1.42, 2.6.1.5, 2.6.1.57, 2.6.1.58, 2.6.1.9), encoded by RIKMI_RS0101155.

Subsystem: Phenylalanine metabolism